Protein biosynthesis > ribosome biogenesis > large ribosomal subunit (LSU) > LSU processome > pre-60S ribosomal subunit nuclear export > export factor (Bud20)
Eragrostis curvula, MapMan bin assignment (PLAZA 5.0)

Identifier: 17.1.2.2.2.3
Parent bin: Protein biosynthesis > ribosome biogenesis > large ribosomal subunit (LSU) > LSU processome > pre-60S ribosomal subunit nuclear export

Genes assigned to this bin (1):
- EJB05_47588
